Organism: Oceanobacillus arenosus. Proteins placed by automatic annotation (unreviewed entries).

Member: coproporphyrinogen III oxidase (coproporphyrin-forming) (EC 1.3.3.15). Genes: CWR48_11625 (A0A3D8PSK5)
  coproporphyrinogen III + 3 O2 = coproporphyrin III + 3 H2O2 [RHEA:43436]
Member: coproporphyrin ferrochelatase (EC 4.99.1.9). Genes: hemH (CWR48_11620, A0A3D8PRL1)
  Fe-coproporphyrin III + 2 H(+) = coproporphyrin III + Fe(2+) [RHEA:49572]

Pathway: protoheme biosynthesis (porphyrin-containing compound metabolism) in Oceanobacillus arenosus.
